Organism: Spirodela polyrhiza
Source: MapMan bin assignment (MapMan store resource 545)

Genes assigned to this bin (1):
- spipo6g0006400

MapMan bin: Protein translocation > chloroplast > inner envelope Sec2 post-import insertion system > component SecY2
Identifier: 23.1.4.2
Parent bin: Protein translocation > chloroplast > inner envelope Sec2 post-import insertion system
